Pathway: Starch and sucrose metabolism - Mycoavidus cysteinexigens
KEGG pathway mcys00500
Organism: Mycoavidus cysteinexigens (Prokaryotes > Bacteria > Betaproteobacteria > Mycoavidus)
Genes are placed on KEGG's reference pathway by orthology. The organism may not use every step.
Class: Metabolism > Carbohydrate metabolism

Reactions
D-Glucose 1-phosphate => UDP-glucose. UTP + D-Glucose 1-phosphate <=> Diphosphate + UDP-glucose (R00289, EC 2.7.7.9). Catalysed by UTP--glucose-1-phosphate uridylyltransferase: MCB1EB_0162.
D-Glucose 1-phosphate <=> D-Glucose 6-phosphate (R08639, EC 5.4.2.2). Catalysed by phosphomannomutase / phosphoglucomutase: MCB1EB_1779.
D-Glucose 6-phosphate <=> D-Fructose 6-phosphate (R00771, EC 5.3.1.9). Catalysed by glucose-6-phosphate isomerase: MCB1EB_1257; glucose/mannose-6-phosphate isomerase: MCB1EB_0917.
